# Citrate cycle (TCA cycle) - Hahella aquimaris
KEGG pathway hahh00020
Organism: Hahella aquimaris (Prokaryotes > Bacteria > other Gammaproteobacteria > Hahella)
Projected from a reference pathway through KEGG orthologs, so not all of it need apply to this organism.
Class: Metabolism > Carbohydrate metabolism

The citrate cycle (TCA cycle, Krebs cycle) is an important aerobic pathway for the final steps of the oxidation of carbohydrates and fatty acids. The cycle starts with acetyl-CoA, the activated form of acetate, derived from glycolysis and pyruvate oxidation for carbohydrates and from beta oxidation of fatty acids. The two-carbon acetyl group in acetyl-CoA is transferred to the four-carbon compound of oxaloacetate to form the six-carbon compound of citrate. In a series of reactions two carbons in citrate are oxidized to CO2 and the reaction pathway supplies NADH for use in the oxidative phosphorylation and other metabolic processes. The pathway also supplies important precursor metabolites including 2-oxoglutarate. At the end of the cycle the remaining four-carbon part is transformed back to oxaloacetate. According to the genome sequence data, many organisms seem to lack genes for the full cycle, but contain genes for specific segments.

Citrate cycle (TCA cycle, Krebs cycle) (module M00009, complete in this genome)
1) Acetyl-CoA + Oxaloacetate <=> Citrate. Citrate + CoA <=> Acetyl-CoA + H2O + Oxaloacetate (R00351, EC 2.3.3.1). Catalysed by citrate synthase: gltA (O5O45_03965), O5O45_06685, O5O45_06690.
2) Citrate <=> Isocitrate. Citrate <=> cis-Aconitate + H2O (R01325, EC 4.2.1.3). Catalysed by aconitate hydratase: acnA (O5O45_26110); aconitate hydratase 2 / 2-methylisocitrate dehydratase: acnB (O5O45_05025). Then: Isocitrate <=> cis-Aconitate + H2O (R01900, EC 4.2.1.3). Catalysed by aconitate hydratase: acnA; aconitate hydratase 2 / 2-methylisocitrate dehydratase: acnB. Alternatively: Citrate <=> Isocitrate (R01324, EC 4.2.1.3). Catalysed by aconitate hydratase: acnA; aconitate hydratase 2 / 2-methylisocitrate dehydratase: acnB.
3) Isocitrate => 2-Oxoglutarate. Isocitrate + NADP+ <=> Oxalosuccinate + NADPH + H+ (R01899, EC 1.1.1.42). Catalysed by isocitrate dehydrogenase: icd (O5O45_05465), O5O45_11450. Then: Oxalosuccinate <=> 2-Oxoglutarate + CO2 (R00268, EC 1.1.1.42). Catalysed by isocitrate dehydrogenase: icd, O5O45_11450. Alternatively: Isocitrate + NADP+ <=> 2-Oxoglutarate + CO2 + NADPH + H+ (R00267, EC 1.1.1.42). Catalysed by isocitrate dehydrogenase: icd, O5O45_11450.
4) 2-Oxoglutarate + Enzyme N6-(lipoyl)lysine => [Dihydrolipoyllysine-residue succinyltransferase] S-succinyldihydrolipoyllysine. 2-Oxoglutarate + Thiamin diphosphate <=> 3-Carboxy-1-hydroxypropyl-ThPP + CO2 (R00621, EC 1.2.4.2). Catalysed by 2-oxoglutarate dehydrogenase E1 component: O5O45_03990. Then: 3-Carboxy-1-hydroxypropyl-ThPP + Enzyme N6-(lipoyl)lysine <=> [Dihydrolipoyllysine-residue succinyltransferase] S-succinyldihydrolipoyllysine + Thiamin diphosphate (R03316, EC 1.2.4.2). Catalysed by 2-oxoglutarate dehydrogenase E1 component: O5O45_03990. Alternatively: 2-Oxoglutarate + Enzyme N6-(lipoyl)lysine <=> [Dihydrolipoyllysine-residue succinyltransferase] S-succinyldihydrolipoyllysine + CO2 (R01700, EC 1.2.4.2). Catalysed by 2-oxoglutarate dehydrogenase E1 component: O5O45_03990.
5) [Dihydrolipoyllysine-residue succinyltransferase] S-succinyldihydrolipoyllysine <=> Succinyl-CoA + Enzyme N6-(dihydrolipoyl)lysine. Succinyl-CoA + Enzyme N6-(dihydrolipoyl)lysine <=> CoA + [Dihydrolipoyllysine-residue succinyltransferase] S-succinyldihydrolipoyllysine (R02570, EC 2.3.1.61). Catalysed by 2-oxoglutarate dehydrogenase E2 component (dihydrolipoamide succinyltransferase): odhB (O5O45_03995).
6) Enzyme N6-(dihydrolipoyl)lysine <=> Enzyme N6-(lipoyl)lysine. Enzyme N6-(dihydrolipoyl)lysine + NAD+ <=> Enzyme N6-(lipoyl)lysine + NADH + H+ (R07618, EC 1.8.1.4). Catalysed by dihydrolipoyl dehydrogenase: lpdA (O5O45_04000), lpdA (O5O45_21825), O5O45_24635.
7) Succinyl-CoA <=> Succinate. ATP + Succinate + CoA <=> ADP + Orthophosphate + Succinyl-CoA (R00405, EC 6.2.1.5). Catalysed by succinyl-CoA synthetase alpha subunit: sucD (O5O45_04010); succinyl-CoA synthetase beta subunit: sucC (O5O45_04005).
8) Succinate <=> Fumarate. Quinone + Succinate <=> Hydroquinone + Fumarate (R02164, EC 1.3.5.1). Catalysed by succinate dehydrogenase flavoprotein subunit: sdhA (O5O45_03980); succinate dehydrogenase iron-sulfur subunit: O5O45_03985; succinate dehydrogenase cytochrome b subunit: sdhC (O5O45_03970); succinate dehydrogenase membrane anchor subunit: sdhD (O5O45_03975).
9) Fumarate <=> (S)-Malate. (S)-Malate <=> Fumarate + H2O (R01082, EC 4.2.1.2). Catalysed by fumarate hydratase, class I: O5O45_02825; fumarate hydratase, class II: O5O45_25275.
10) (S)-Malate => Oxaloacetate. (S)-Malate + NAD+ <=> Oxaloacetate + NADH + H+ (R00342, EC 1.1.1.37). Catalysed by malate dehydrogenase: O5O45_16570. Alternatively: (S)-Malate + Quinone <=> Oxaloacetate + Hydroquinone (R00361, EC 1.1.5.4). Catalysed by malate dehydrogenase (quinone): mqo (O5O45_07565).

Pyruvate oxidation, pyruvate => acetyl-CoA (module M00307, complete in this genome)
1) Pyruvate + Thiamin diphosphate => 2-(alpha-Hydroxyethyl)thiamine diphosphate. Pyruvate + Thiamin diphosphate <=> 2-(alpha-Hydroxyethyl)thiamine diphosphate + CO2 (R00014, EC 1.2.4.1). Catalysed by pyruvate dehydrogenase E1 component: aceE (O5O45_20065).
2) 2-(alpha-Hydroxyethyl)thiamine diphosphate + Enzyme N6-(lipoyl)lysine <=> [Dihydrolipoyllysine-residue acetyltransferase] S-acetyldihydrolipoyllysine + Thiamin diphosphate (R03270, EC 1.2.4.1). Catalysed by pyruvate dehydrogenase E1 component: aceE.
3) [Dihydrolipoyllysine-residue acetyltransferase] S-acetyldihydrolipoyllysine <=> Acetyl-CoA + Enzyme N6-(dihydrolipoyl)lysine. Acetyl-CoA + Enzyme N6-(dihydrolipoyl)lysine <=> CoA + [Dihydrolipoyllysine-residue acetyltransferase] S-acetyldihydrolipoyllysine (R02569, EC 2.3.1.12). Catalysed by pyruvate dehydrogenase E2 component (dihydrolipoyllysine-residue acetyltransferase): aceF (O5O45_20060).
* Alternative to steps 1-3: Pyruvate => Acetyl-CoA. Pyruvate + CoA + NAD+ <=> Acetyl-CoA + CO2 + NADH + H+ (R00209, EC 1.2.1.104). Catalysed by pyruvate dehydrogenase E1 component: aceE; dihydrolipoyl dehydrogenase: lpdA, O5O45_24635; pyruvate dehydrogenase E2 component (dihydrolipoyllysine-residue acetyltransferase): aceF.
4) Enzyme N6-(dihydrolipoyl)lysine <=> Enzyme N6-(lipoyl)lysine. Reaction R07618 (lpdA, O5O45_24635), as in step 6 of module M00009.

Further reactions
* Oxaloacetate => Phosphoenolpyruvate. ATP + Oxaloacetate <=> ADP + Phosphoenolpyruvate + CO2 (R00341, EC 4.1.1.49). Catalysed by phosphoenolpyruvate carboxykinase (ATP): O5O45_23025.
* Pyruvate => Oxaloacetate. ATP + Pyruvate + HCO3- <=> ADP + Orthophosphate + Oxaloacetate (R00344, EC 6.4.1.1). Catalysed by pyruvate carboxylase subunit A: O5O45_27140; pyruvate carboxylase subunit B: oadA (O5O45_27145).

Modules complete in this genome
* Citrate cycle, first carbon oxidation, oxaloacetate => 2-oxoglutarate (M00010)
* Citrate cycle, second carbon oxidation, 2-oxoglutarate => oxaloacetate (M00011)
* Gluconeogenesis, oxaloacetate => fructose-6P (M00003)
* Citrate cycle (TCA cycle, Krebs cycle) (M00009)
* Pyruvate oxidation, pyruvate => acetyl-CoA (M00307)
* Methylcitrate cycle (M00982)
